Pyridoxal 5'-phosphate biosynthesis in Fusarium phyllophilum

Class: Cofactor biosynthesis. Proteins placed by automatic annotation (unreviewed entries).

Member: pyridoxal 5'-phosphate synthase (glutamine hydrolyzing) (EC 4.3.3.6). Genes: FPHYL_9203 (A0A8H5N457)
  aldehydo-D-ribose 5-phosphate + D-glyceraldehyde 3-phosphate + L-glutamine = pyridoxal 5'-phosphate + L-glutamate + phosphate + 3 H2O + H(+) [RHEA:31507]
